Carbohydrate-active enzymes of one genome, by CAZy family (locus or protein name [GenBank protein]).
Glycoside Hydrolases (GH) in 36 proteins; GlycosylTransferases (GT) in 39 proteins; Polysaccharide Lyases (PL) in 2 proteins; Carbohydrate Esterases (CE) in 4 proteins; Auxiliary Activitys (AA) in 1 proteins; Carbohydrate-Binding Modules (CBM) in 7 proteins

GH3 (2): IH404_09185 (NagZ) [QOY73207.1]; IH404_08440 (BglX) [QOY73067.1]
GH13 (5): IH404_15805 (TreS) [QOY69278.1]; IH404_23135 (TreC) [QOY70640.1]; IH404_15810 [QOY69279.1]; IH404_13715 (TreS) [QOY68888.1]; IH404_13535 [QOY74032.1]
GH15 (1): IH404_10925 [QOY73531.1]
GH17 (1): IH404_10155 [QOY73397.1]
GH18 (1): IH404_19305 [QOY69921.1]
GH19 (1): IH404_07320 [QOY72855.1]
GH23 (4): IH404_23115 (MltF) [QOY70636.1]; IH404_20885 [QOY74200.1]; IH404_09120 [QOY73194.1]; IH404_09680 [QOY73305.1]
GH23+CBM50+CBM50 (1): IH404_16370 [QOY69381.1]
GH39 (1): IH404_10855 [QOY73518.1]
GH50 (1): IH404_08105 [QOY73002.1]
GH73 (1): IH404_20180 (FlgJ) [QOY70092.1]
GH77 (1): IH404_13540 (MalQ) [QOY74033.1]
GH102 (1): IH404_26520 [QOY71254.1]
GH103 (2): IH404_24920 [QOY70960.1]; IH404_24955 (MltB) [QOY70966.1]
GH186 (2): IH404_07420 [QOY72874.1]; IH404_02750 [QOY74072.1]
GHnc (6): IH404_12895 [QOY73909.1]; IH404_02125 [QOY71884.1]; IH404_11280 [QOY73599.1]; IH404_05065 [QOY72432.1]; IH404_21355 (MltG) [QOY70317.1]; IH404_24950 [QOY70965.1]
GT2 (9): IH404_14800 (ArnC) [QOY69090.1]; IH404_03250 [QOY72098.1]; IH404_03045 [QOY72057.1]; IH404_09535 [QOY73276.1]; IH404_13505 [QOY74026.1]; IH404_06290 [QOY72663.1]; IH404_02755 (MdoH) [QOY72001.1]; IH404_01665 (PgaC) [QOY71798.1]; IH404_10875 [QOY73522.1]
GT2+GH17 (1): IH404_07625 [QOY72914.1]
GT4 (9): IH404_22625 [QOY70544.1]; IH404_23580 (fragment) [QOY70725.1]; IH404_10850 [QOY73517.1]; IH404_03195 [QOY72087.1]; IH404_10845 [QOY73516.1]; IH404_09540 [QOY73277.1]; IH404_10860 [QOY73519.1]; IH404_09545 [QOY73278.1]; IH404_03245 [QOY72097.1]
GT5 (1): IH404_13550 (GlgA) [QOY74035.1]
GT9 (2): IH404_03185 (WaaF) [QOY72085.1]; IH404_03190 (WaaC) [QOY72086.1]
GT19 (1): IH404_07740 (LpxB) [QOY72936.1]
GT28 (1): IH404_06080 (MurG) [QOY72622.1]
GT30 (1): IH404_03300 (WaaA) [QOY72107.1]
GT35 (1): IH404_02645 [QOY71980.1]
GT51 (4): IH404_23935 (MrcB) [QOY70781.1]; IH404_26830 (MtgA) [QOY71313.1]; IH404_02915 [QOY72033.1]; IH404_03995 (PbpC) [QOY72240.1]
GT83 (2): IH404_18330 (ArnT) [QOY69749.1]; IH404_14785 (ArnT) [QOY69087.1]
GT104 (1): IH404_09800 (EarP) [QOY73329.1]
GT119 (2): IH404_06075 (FtsW) [QOY74095.1]; IH404_24960 (RodA) [QOY74238.1]
GT121 (1): IH404_03255 [QOY72099.1]
GTnc (3): IH404_16335 [QOY69376.1]; IH404_15880 [QOY69293.1]; IH404_02065 (fragment) [QOY71873.1]
PL5 (1): IH404_06260 [QOY72658.1]
PL7 (1): IH404_26440 [QOY71239.1]
CE4 (1): IH404_19725 (PuuE) [QOY70004.1]
CE4+GH153 (1): IH404_01660 (PgaB) [QOY71797.1]
CE9 (1): IH404_23070 (NagA) [QOY70629.1]
CE11 (1): IH404_06110 [QOY72628.1]
AA10 (1): IH404_19310 [QOY69922.1]
CBM48+GH13 (3): IH404_15800 (GlgB) [QOY69277.1]; IH404_13525 (GlgX) [QOY74030.1]; IH404_13545 (TreZ) [QOY74034.1]
CBM50 (3): IH404_03435 [QOY72131.1]; IH404_07830 [QOY72953.1]; IH404_02345 (LysM) [QOY71925.1]

Name of this entry: Pseudomonas sp. OST1909.